UDP-N-acetyl-alpha-D-glucosamine biosynthesis in Atopomonas hussainii

Class: Nucleotide-sugar biosynthesis. Proteins placed by automatic annotation (unreviewed entries).

Sub-pathway: UDP-N-acetyl-alpha-D-glucosamine from N-acetyl-alpha-D-glucosamine 1-phosphate
Step 1 of 1: UDP-N-acetylglucosamine diphosphorylase (EC 2.7.7.23); glucosamine-1-phosphate N-acetyltransferase (EC 2.3.1.157). Genes: glmU (SAMN05216214_101232, A0A1H7FIJ2)
  N-acetyl-alpha-D-glucosamine 1-phosphate + UTP + H(+) = UDP-N-acetyl-alpha-D-glucosamine + diphosphate [RHEA:13509]
  alpha-D-glucosamine 1-phosphate + acetyl-CoA = N-acetyl-alpha-D-glucosamine 1-phosphate + CoA + H(+) [RHEA:13725]
